(S)-allantoin degradation in Drosophila mojavensis

Class: Nitrogen metabolism. Proteins placed by automatic annotation (unreviewed entries).

Other members. Genes: Dmoj\GI15473 (Dmoj_GI15473, B4L332)
